Tricarboxylic acid cycle in Zasmidium cellare ATCC 36951

Class: Carbohydrate metabolism. Proteins placed by automatic annotation (unreviewed entries).

Sub-pathway: succinate from succinyl-CoA (ligase route)
Step 1 of 1: succinate--CoA ligase (ADP-forming) (EC 6.2.1.5). Genes: M409DRAFT_70731 (A0A6A6C1X3), M409DRAFT_67001 (A0A6A6CEU7)
  succinate + ATP + CoA = succinyl-CoA + ADP + phosphate [RHEA:17661]

Sub-pathway: fumarate from succinate (eukaryal route)
Step 1 of 1: succinate dehydrogenase (EC 1.3.5.1). Genes: M409DRAFT_25205 (A0A6A6CFY9), M409DRAFT_52945 (A0A6A6CPC8), M409DRAFT_17749 (A0A6A6D4D5)
  a quinone + succinate = fumarate + a quinol [RHEA:40523]
